Lipid metabolism > glycerolipid synthesis > phosphatidylcholine > methylation pathway
Chondrus crispus, MapMan bin assignment (Mercator4 X4, Ensembl Plants 39)

Identifier: 5.2.3.2
Parent bin: Lipid metabolism > glycerolipid synthesis > phosphatidylcholine
Child terms with annotated genes: Lipid metabolism > glycerolipid synthesis > phosphatidylcholine > methylation pathway > N-methylphospholipid methyltransferase (2)

Lipid metabolism > glycerolipid synthesis > phosphatidylcholine > methylation pathway > N-methylphospholipid methyltransferase (2):
- CHC_T00009046001 (Phosphatidylethanolamine N-methyltransferase)
- CHC_T00008258001 (Phosphatidylethanolamine N-methyltransferase)
